# Tryptophan metabolism - Leguminivora glycinivorella (soybean pod borer)
KEGG pathway lgly00380
Organism: Leguminivora glycinivorella (soybean pod borer) (Eukaryotes > Animals > Insects > Lepidoptera)
Genes are placed on KEGG's reference pathway by orthology. The organism may not use every step.
Class: Metabolism > Amino acid metabolism

## Melatonin biosynthesis, animals, tryptophan => serotonin => melatonin (module M00037, partly present)
(1) L-Tryptophan => 5-Hydroxy-L-tryptophan. Tetrahydrobiopterin + L-Tryptophan + Oxygen <=> 5-Hydroxy-L-tryptophan + Dihydrobiopterin + H2O (R01814, EC 1.14.16.4). Catalysed by tryptophan 5-monooxygenase: Trhn (125240725).
(2) 5-Hydroxy-L-tryptophan => Serotonin. 5-Hydroxy-L-tryptophan <=> Serotonin + CO2 (R02701, EC 4.1.1.28). Catalysed by aromatic-L-amino-acid/L-tryptophan decarboxylase: 125226872, 125227139.
(3) Serotonin => N-Acetylserotonin. Reaction R02911. No gene is listed for this step.
(4) N-Acetylserotonin => Melatonin. Reaction R03130. No gene is listed for this step.

## Further reactions
L-Tryptophan => L-Formylkynurenine. L-Tryptophan + Oxygen <=> L-Formylkynurenine (R00678, EC 1.13.11.11). Catalysed by tryptophan 2,3-dioxygenase: vermilion (125235939).
L-Formylkynurenine => L-Kynurenine. L-Formylkynurenine + H2O <=> Formate + L-Kynurenine (R01959, EC 3.5.1.9). Catalysed by arylformamidase: 125241247.
L-Kynurenine => 3-Hydroxy-L-kynurenine. L-Kynurenine + Oxygen + NADPH + H+ <=> 3-Hydroxy-L-kynurenine + NADP+ + H2O (R01960, EC 1.14.13.9). Catalysed by kynurenine 3-monooxygenase: cn (125228248).
L-Tryptophan => Tryptamine. L-Tryptophan <=> Tryptamine + CO2 (R00685, EC 4.1.1.105, 4.1.1.28). Catalysed by aromatic-L-amino-acid/L-tryptophan decarboxylase: 125226872, 125227139.
3-Hydroxyanthranilate => Cinnavalininate. 2 3-Hydroxyanthranilate + 4 Oxygen <=> Cinnavalininate + 2 Superoxide + 2 Hydrogen peroxide + 2 H+ (R02670, EC 1.11.1.6). Catalysed by catalase: 125226129, 125226260, 125228083, 125229822, 125230339, Cat (125241812), 125242065, 125242070.
Indole-3-acetaldehyde => Indole-3-acetate. Indole-3-acetaldehyde + NAD+ + H2O <=> Indole-3-acetate + NADH + H+ (R02678, EC 1.2.1.3). Catalysed by aldehyde dehydrogenase (NAD+): 125224705, 125227150, 125227303, Aldh (125234147), Aldh-III (125234534), 125242674, 125242731; aldehyde dehydrogenase family 7 member A1: Aldh7A1 (125228355).
Formylanthranilate => Anthranilate. Formylanthranilate + H2O <=> Formate + Anthranilate (R00988, EC 3.5.1.9). Catalysed by arylformamidase: 125241247.
L-Kynurenine => 4-(2-Aminophenyl)-2,4-dioxobutanoate. L-Kynurenine + 2-Oxoglutarate <=> 4-(2-Aminophenyl)-2,4-dioxobutanoate + L-Glutamate (R01956, EC 2.6.1.7). Catalysed by kynurenine---oxoglutarate transaminase / cysteine-S-conjugate beta-lyase / glutamine---phenylpyruvate transaminase: Kyat (125240966); kynurenine/2-aminoadipate aminotransferase: 125237870.
3-Hydroxy-L-kynurenine => 4-(2-Amino-3-hydroxyphenyl)-2,4-dioxobutanoate. 3-Hydroxy-L-kynurenine + 2-Oxoglutarate <=> 4-(2-Amino-3-hydroxyphenyl)-2,4-dioxobutanoate + L-Glutamate (R04171, EC 2.6.1.7). Catalysed by kynurenine---oxoglutarate transaminase / cysteine-S-conjugate beta-lyase / glutamine---phenylpyruvate transaminase: Kyat; kynurenine/2-aminoadipate aminotransferase: 125237870.
3-Hydroxykynurenamine => 4,8-Dihydroxyquinoline. 3-Hydroxykynurenamine + Oxygen <=> 4,8-Dihydroxyquinoline + Ammonia + Hydrogen peroxide (R04907, EC 1.4.3.4). Catalysed by monoamine oxidase: shps (125225797).
2-Oxoadipate => Glutaryl-CoA. 2-Oxoadipate + CoA + NAD+ <=> Glutaryl-CoA + CO2 + NADH + H+ (R01933, EC 1.2.1.-). Catalysed by dihydrolipoyl dehydrogenase: DLDH (125226108); 2-oxoglutarate dehydrogenase E2 component (dihydrolipoamide succinyltransferase): 125232700, 125239988; 2-oxoadipate dehydrogenase E1 component: 125236837.
Glutaryl-CoA => Crotonoyl-CoA. Glutaryl-CoA + Electron-transferring flavoprotein <=> Crotonoyl-CoA + Reduced electron-transferring flavoprotein + CO2 (R02488, EC 1.3.8.6). Catalysed by glutaryl-CoA dehydrogenase: 125230226.
Crotonoyl-CoA => (S)-3-Hydroxybutanoyl-CoA. (S)-3-Hydroxybutanoyl-CoA <=> Crotonoyl-CoA + H2O (R03026, EC 4.2.1.17). Catalysed by enoyl-CoA hydratase: Echs1 (125233232); enoyl-CoA hydratase / long-chain 3-hydroxyacyl-CoA dehydrogenase: Mtpalpha (125227314).
(S)-3-Hydroxybutanoyl-CoA => Acetoacetyl-CoA. (S)-3-Hydroxybutanoyl-CoA + NAD+ <=> Acetoacetyl-CoA + NADH + H+ (R01975, EC 1.1.1.35). Catalysed by 3-hydroxyacyl-CoA dehydrogenase: 3HCD (125231118), 125231119.
Acetoacetyl-CoA => Acetyl-CoA. 2 Acetyl-CoA <=> CoA + Acetoacetyl-CoA (R00238, EC 2.3.1.9). Catalysed by acetyl-CoA C-acetyltransferase: 125229736, Acat1 (125229750).
5-Hydroxy-N-formylkynurenine => 5-Hydroxykynurenine. 5-Hydroxy-N-formylkynurenine + H2O <=> 5-Hydroxykynurenine + Formate (R04911, EC 3.5.1.9). Catalysed by arylformamidase: 125241247.
5-Hydroxykynurenine => 5-Hydroxykynurenamine. 5-Hydroxykynurenamine + CO2 <=> 5-Hydroxykynurenine (R04909, EC 4.1.1.28). Catalysed by aromatic-L-amino-acid/L-tryptophan decarboxylase: 125226872, 125227139.
5-Hydroxykynurenamine => 4,6-Dihydroxyquinoline. 5-Hydroxykynurenamine + H2O + Oxygen <=> 4,6-Dihydroxyquinoline + Ammonia + Hydrogen peroxide + H2O (R04908, EC 1.4.3.4). Catalysed by monoamine oxidase: shps.
Serotonin => 5-Hydroxyindoleacetaldehyde. Serotonin + H2O + Oxygen <=> 5-Hydroxyindoleacetaldehyde + Ammonia + Hydrogen peroxide (R02908, EC 1.4.3.4). Catalysed by monoamine oxidase: shps.
5-Hydroxyindoleacetaldehyde => 5-Hydroxyindoleacetate. 5-Hydroxyindoleacetaldehyde + NAD+ + H2O <=> 5-Hydroxyindoleacetate + H+ + NADH (R04903, EC 1.2.1.3). Catalysed by aldehyde dehydrogenase (NAD+): 125224705, 125227150, 125227303, Aldh, Aldh-III, 125242674, 125242731; aldehyde dehydrogenase family 7 member A1: Aldh7A1.
Tryptamine => Indole-3-acetaldehyde. Tryptamine + H2O + Oxygen <=> Indole-3-acetaldehyde + Ammonia + Hydrogen peroxide (R02173, EC 1.4.3.4). Catalysed by monoamine oxidase: shps.
